# Chromatin organisation > nucleosome remodeling > other chromatin remodeling activities > SSO1653-like group > chromatin remodeling factor (SHPRH)

Organism: Oryza sativa Kitaake
Source: MapMan bin assignment (PLAZA 5.0)

Genes assigned to this bin (2):
- OsKitaake01g474400
- OsKitaake07g274900

Identifier: 12.4.8.2.1
Parent bin: Chromatin organisation > nucleosome remodeling > other chromatin remodeling activities > SSO1653-like group
